Auxin transport

Organism: Vicia faba var. faba
Source: Plant Reactome R-VFA-8868860; GO: auxin transport (GO:0060918)

Inferred computationally, by protein orthology, from the curated rice pathway; names of forms and residue numbers follow that pathway's proteins.

Part of: Hormone signaling, transport, and metabolism
Contains the pathways:
- Polar auxin transport
- Intracellular auxin transport

Members (sub-pathways included) (32): Vfaba.Hedin2.R1.1g006440, Vfaba.Hedin2.R1.1g137000, Vfaba.Hedin2.R1.1g202880, Vfaba.Hedin2.R1.1g233320, Vfaba.Hedin2.R1.1g347240, Vfaba.Hedin2.R1.1g348200, Vfaba.Hedin2.R1.1g348320, Vfaba.Hedin2.R1.1g365920, Vfaba.Hedin2.R1.2g133440, Vfaba.Hedin2.R1.2g204560, Vfaba.Hedin2.R1.3g076040, Vfaba.Hedin2.R1.3g122080, Vfaba.Hedin2.R1.3g158320, Vfaba.Hedin2.R1.3g195360, Vfaba.Hedin2.R1.3g195440, Vfaba.Hedin2.R1.3g220600, Vfaba.Hedin2.R1.3g234120, Vfaba.Hedin2.R1.4g002520, Vfaba.Hedin2.R1.4g002560, Vfaba.Hedin2.R1.4g106560, Vfaba.Hedin2.R1.4g107560, Vfaba.Hedin2.R1.4g212240, Vfaba.Hedin2.R1.4g212280, Vfaba.Hedin2.R1.4g212440, Vfaba.Hedin2.R1.5g060160, Vfaba.Hedin2.R1.5g072160, Vfaba.Hedin2.R1.6g071640, Vfaba.Hedin2.R1.6g181720, Vfaba.Hedin2.R1.6g189440, Vfaba.Hedin2.R1.Ung047560, Vfaba.Hedin2.R1.Ung069240, Vfaba.Hedin2.R1.Ung070880